Organism: Streptomyces spectabilis. Proteins placed by automatic annotation (unreviewed entries).

Sub-pathway: carbamoyl phosphate from L-arginine
Step 1 of 2: arginine deiminase (EC 3.5.3.6). Genes: arcA (FHS40_004071, A0A5P2XG91)
  L-arginine + H2O = L-citrulline + NH4(+) [RHEA:19597]

Pathway: L-arginine degradation via ADI pathway (amino-acid degradation) in Streptomyces spectabilis.
